Pinene, camphor and geraniol degradation - Shewanella vesiculosa
KEGG pathway svm00907
Organism: Shewanella vesiculosa (Prokaryotes > Bacteria > other Gammaproteobacteria > Shewanella)
Projected from a reference pathway through KEGG orthologs, so not all of it need apply to this organism.
Only part of this genome's gene assignments is listed here.
Class: Metabolism > Metabolism of terpenoids and polyketides

## Reactions
* (2E)-5-Methylhexa-2,4-dienoyl-CoA => 3-Hydroxy-5-methylhex-4-enoyl-CoA. (2E)-5-Methylhexa-2,4-dienoyl-CoA + H2O <=> 3-Hydroxy-5-methylhex-4-enoyl-CoA (R08093, EC 4.2.1.17). Catalysed by 3-hydroxyacyl-CoA dehydrogenase / enoyl-CoA hydratase / 3-hydroxybutyryl-CoA epimerase / enoyl-CoA isomerase: fadB (KDH10_003038).
* 3-Hydroxy-5-methylhex-4-enoyl-CoA => 5-Methyl-3-oxo-4-hexenoyl-CoA. 3-Hydroxy-5-methylhex-4-enoyl-CoA + NAD+ <=> 5-Methyl-3-oxo-4-hexenoyl-CoA + NADH + H+ (R08094, EC 1.1.1.35). Catalysed by 3-hydroxyacyl-CoA dehydrogenase / enoyl-CoA hydratase / 3-hydroxybutyryl-CoA epimerase / enoyl-CoA isomerase: fadB.
* cis-2-Methyl-5-isopropylhexa-2,5-dienoyl-CoA => 3-Hydroxy-2,6-dimethyl-5-methylene-heptanoyl-CoA. cis-2-Methyl-5-isopropylhexa-2,5-dienoyl-CoA + H2O <=> 3-Hydroxy-2,6-dimethyl-5-methylene-heptanoyl-CoA (R06411, EC 4.2.1.17). Catalysed by 3-hydroxyacyl-CoA dehydrogenase / enoyl-CoA hydratase / 3-hydroxybutyryl-CoA epimerase / enoyl-CoA isomerase: fadB.
* trans-2-Methyl-5-isopropylhexa-2,5-dienoyl-CoA => 3-Hydroxy-2,6-dimethyl-5-methylene-heptanoyl-CoA. trans-2-Methyl-5-isopropylhexa-2,5-dienoyl-CoA + H2O <=> 3-Hydroxy-2,6-dimethyl-5-methylene-heptanoyl-CoA (R06412, EC 4.2.1.17). Catalysed by 3-hydroxyacyl-CoA dehydrogenase / enoyl-CoA hydratase / 3-hydroxybutyryl-CoA epimerase / enoyl-CoA isomerase: fadB.
